16bestgem Ascophyllum nodosum MALE: L-Ndelta-acetylornithine biosynthesis
Organism: Ascophyllum nodosum
6 reactions and 10 genes.

1. L-Arginine amidinohydrolase
   H2O + L-arginine <-> urea + L-ornithine  (cytosol)
   Genes: (A_nodosum_M_contig51_36_1) or (A_nodosum_M_contig315_17_2) or (A_nodosum_M_contig497_11_2) or (A_nodosum_M_contig16_56_1) or (A_nodosum_M_contig185_16_3)

2. Ornithine--oxo-glutarate aminotransferase
   L-ornithine + 2-oxoglutarate <-> L-glutamate + L-glutamate-5-semialdehyde  (cytosol)
   Genes: (A_nodosum_M_contig12_40_1) or (A_nodosum_M_contig2626_1_5)

3. ATP:L-glutamate 5-phosphotransferase
   L-glutamate + ATP -> γ-L-glutamyl 5-phosphate + ADP  (cytosol)
   Genes: (A_nodosum_M_contig5837_1_2) or (A_nodosum_M_contig268_19_3)

4. L-Glutamate-5-semialdehyde:NADP+ 5-oxidoreductase (phosphorylationg)
   γ-L-glutamyl 5-phosphate + NADPH + H+ -> L-glutamate-5-semialdehyde + phosphate + NADP+  (cytosol)
   Genes: A_nodosum_M_contig268_19_3

5. L-glutamate 5-semialdehyde dehydratase (spontaneous)
   H+ + H2O + (S)-1-pyrroline-5-carboxylate <-> L-glutamate-5-semialdehyde  (cytosol)

6. RXN-14903
   an electron-transfer quinone + L-proline -> an electron-transfer quinol + H+ + (S)-1-pyrroline-5-carboxylate  (cytosol)
   Genes: A_nodosum_M_contig216_17_1

Genes: A_nodosum_M_contig51_36_1, A_nodosum_M_contig315_17_2, A_nodosum_M_contig497_11_2, A_nodosum_M_contig16_56_1, A_nodosum_M_contig185_16_3, A_nodosum_M_contig5837_1_2, A_nodosum_M_contig268_19_3, A_nodosum_M_contig12_40_1, A_nodosum_M_contig2626_1_5, A_nodosum_M_contig216_17_1